sjapgem S.japonica carotenoid curated: genome-scale metabolic model of Saccharina japonica
A metabolic network built with AuReMe; subsystems are MetaCyc pathways.

The model has 3348 reactions, 3567 metabolites and 5018 genes. Metabolites by compartment: cytosol 3237, chloroplast 110, mitochondrion 86, extracellular 60, compartment x 31, C-BOUNDARY 28, endoplasmic reticulum 6, nucleus 5, compartment p 1, Golgi apparatus 1, thylakoid lumen 1, vacuole 1.

Subsystems (reactions, genes):
- Reactions with no subsystem: 1402, 4039
- palmitate biosynthesis II (type II fatty acid synthase): 31, 29
- palmitate biosynthesis I (type I fatty acid synthase): 31, 24
- Exchange and demand reactions: 28, 0
- mycolate biosynthesis: 26, 26
- tRNA charging: 21, 64
- phospholipid desaturation: 19, 4
- hydroxylated fatty acid biosynthesis (plants): 17, 12
- jasmonic acid biosynthesis: 16, 42
- protein N-glycosylation initial phase (eukaryotic): 16, 22
- heterolactic fermentation: 16, 53
- glycolipid desaturation: 16, 2
- very long chain fatty acid biosynthesis II: 14, 7
- oleate biosynthesis IV (anaerobic): 13, 19
- gluconeogenesis I: 12, 51
- cholesterol biosynthesis I: 12, 7
- Calvin-Benson-Bassham cycle: 12, 31
- Bifidobacterium shunt: 12, 44
- superpathway of pyrimidine deoxyribonucleotides de novo biosynthesis (E. coli): 12, 28
- cholesterol biosynthesis III (via desmosterol): 12, 6
- formaldehyde assimilation III (dihydroxyacetone cycle): 11, 36
- plasmalogen biosynthesis I (aerobic): 11, 34
- glycolysis I (from glucose 6-phosphate): 11, 51
- gluconeogenesis III: 11, 45
- mixed acid fermentation: 11, 21
- methylaspartate cycle: 11, 23
- tRNA methylation (yeast): 11, 11
- cholesterol biosynthesis (algae, late side-chain reductase): 11, 4
- phytosterol biosynthesis (plants): 10, 11
- cholesterol biosynthesis II (via 24,25-dihydrolanosterol): 10, 7
- purine nucleobases degradation II (anaerobic): 10, 26
- Rubisco shunt: 10, 29
- TCA cycle III (animals): 10, 21
- gluconeogenesis II (Methanobacterium thermoautotrophicum): 10, 51
- glycolysis III (from glucose): 10, 41
- glycolysis II (from fructose 6-phosphate): 10, 49
- TCA cycle V (2-oxoglutarate synthase): 10, 22
- TCA cycle IV (2-oxoglutarate decarboxylase): 10, 21
- partial TCA cycle (obligate autotrophs): 10, 22
- C4 photosynthetic carbon assimilation cycle, PEPCK type: 10, 28
- L-histidine biosynthesis: 10, 11
- thyroid hormone metabolism II (via conjugation and/or degradation): 10, 27
- C4 photosynthetic carbon assimilation cycle, NAD-ME type: 9, 29
- folate transformations I: 9, 16
- folate transformations II: 9, 16
- methylerythritol phosphate pathway II: 9, 10
- methylerythritol phosphate pathway I: 9, 10
- glycolysis IV (plant cytosol): 9, 42
- TCA cycle I (prokaryotic): 9, 19
- pyridoxal 5'-phosphate salvage II (plants): 9, 11
- suberin monomers biosynthesis: 9, 18
- pyruvate fermentation to hexanol (engineered): 9, 20
- L-arginine biosynthesis II (acetyl cycle): 9, 12
- reductive TCA cycle I: 9, 15
- pyrimidine deoxyribonucleotides de novo biosynthesis I: 9, 848
- 8-amino-7-oxononanoate biosynthesis I: 9, 14
- N10-formyl-tetrahydrofolate biosynthesis: 8, 15
- trans-lycopene biosynthesis II (oxygenic phototrophs and green sulfur bacteria): 8, 6
- inositol diphosphates biosynthesis: 8, 6
- TCA cycle II (plants and fungi): 8, 18
- superpathway of glucose and xylose degradation: 8, 35
- 3-hydroxypropanoate/4-hydroxybutanate cycle: 8, 37
- L-arginine biosynthesis III (via N-acetyl-L-citrulline): 8, 12
- L-glutamine biosynthesis III: 8, 14
- pyrimidine deoxyribonucleotides de novo biosynthesis III: 8, 847
- pyrimidine deoxyribonucleotides biosynthesis from CTP: 8, 842
- flavin biosynthesis I (bacteria and plants): 8, 12
- sporopollenin precursors biosynthesis: 8, 8
- palmitoleate biosynthesis I (from (5Z)-dodec-5-enoate): 8, 13
- noradrenaline and adrenaline degradation: 8, 16
- docosahexaenoate biosynthesis III (6-desaturase, mammals): 8, 20
- (4Z,7Z,10Z,13Z,16Z)-docosapentaenoate biosynthesis (6-desaturase): 8, 20
- isoprene biosynthesis II (engineered): 7, 14
- mevalonate pathway I: 7, 14
- 1,3-propanediol biosynthesis (engineered): 7, 17
- formaldehyde assimilation II (assimilatory RuMP Cycle): 7, 16
- heparan sulfate biosynthesis: 7, 51
- TCA cycle VII (acetate-producers): 7, 14
- ethylene biosynthesis V (engineered): 7, 20
- octanoyl-[acyl-carrier protein] biosynthesis (mitochondria, yeast): 7, 28
- phenylpropanoid biosynthesis: 7, 11
- L-glutamate degradation V (via hydroxyglutarate): 7, 21
- adenosine nucleotides degradation I: 7, 20
- L-citrulline biosynthesis: 7, 32
- L-arginine biosynthesis IV (archaebacteria): 7, 9
- L-lysine biosynthesis VI: 7, 13
- L-lysine biosynthesis I: 7, 14
- flavin biosynthesis III (fungi): 7, 10
- stachyose degradation: 7, 13
- molybdopterin biosynthesis: 7, 12
- arachidonate biosynthesis I (6-desaturase, lower eukaryotes): 7, 7
- protein ubiquitination: 7, 173
- Arg/N-end rule pathway (eukaryotic): 7, 8
- mevalonate pathway II (archaea): 6, 13
- gibberellin biosynthesis IV (Gibberella fujikuroi): 6, 5
- GA12 biosynthesis: 6, 5
- purine nucleobases degradation I (anaerobic): 6, 15
- L-valine degradation I: 6, 21
- (S)-reticuline biosynthesis I: 6, 13
- chorismate biosynthesis from 3-dehydroquinate: 6, 8
- glycerol degradation to butanol: 6, 34
- Entner-Doudoroff pathway III (semi-phosphorylative): 6, 35
- formaldehyde assimilation I (serine pathway): 6, 17
- glycolysis V (Pyrococcus): 6, 31
- 3-phosphoinositide degradation: 6, 15
- crotonate fermentation (to acetate and cyclohexane carboxylate): 6, 14
- pyruvate fermentation to butanol I: 6, 17
- reductive TCA cycle II: 6, 12
- glyoxylate cycle: 6, 11
- fatty acid beta-oxidation I: 6, 37
- fatty acid beta-oxidation VI (peroxisome): 6, 27
- purine ribonucleosides degradation: 6, 9
- L-tryptophan biosynthesis: 6, 10
- flavonoid biosynthesis (in equisetum): 6, 10
- L-lysine biosynthesis III: 6, 11
- L-lysine biosynthesis II: 6, 11
- UMP biosynthesis I: 6, 7
- type I lipoteichoic acid biosynthesis (S. aureus): 6, 33
- pyrimidine deoxyribonucleotides de novo biosynthesis IV: 6, 839
- pyrimidine deoxyribonucleotides de novo biosynthesis II: 6, 21
- glycogen degradation I: 6, 12
- tetrapyrrole biosynthesis I (from glutamate): 6, 8
- NAD de novo biosynthesis I (from aspartate): 6, 7
- L-ascorbate biosynthesis I (L-galactose pathway): 6, 16
- pyridine nucleotide cycling (plants): 6, 102
- thiamine salvage IV (yeast): 6, 5
- 4-amino-2-methyl-5-diphosphomethylpyrimidine biosynthesis II: 6, 13
- 3,8-divinyl-chlorophyllide a biosynthesis I (aerobic, light-dependent): 6, 15
- serotonin degradation: 6, 43
- cholesterol degradation to androstenedione II (cholesterol dehydrogenase): 6, 32
- 10-cis-heptadecenoyl-CoA degradation (yeast): 6, 13
- 10-trans-heptadecenoyl-CoA degradation (reductase-dependent, yeast): 6, 13
- stearate biosynthesis II (bacteria and plants): 6, 19
- Ac/N-end rule pathway: 6, 6
- stearate biosynthesis III (fungi): 6, 15
- zymosterol biosynthesis: 6, 4
- 3-phosphoinositide biosynthesis: 5, 25
- L-isoleucine degradation I: 5, 17
- abscisic acid biosynthesis: 5, 0
- mevalonate pathway III (archaea): 5, 11
- chitin degradation to ethanol: 5, 10
- anaerobic energy metabolism (invertebrates, mitochondrial): 5, 18
- pentose phosphate pathway (non-oxidative branch): 5, 8
- L-leucine biosynthesis: 5, 7
- 3-methylbutanol biosynthesis (engineered): 5, 7
- ubiquinol-8 biosynthesis (prokaryotic): 5, 12
- L-tryptophan degradation XI (mammalian, via kynurenine): 5, 6
- 1D-myo-inositol hexakisphosphate biosynthesis II (mammalian): 5, 8
- 1D-myo-inositol hexakisphosphate biosynthesis I (from Ins(1,4,5)P3): 5, 3
- 1D-myo-inositol hexakisphosphate biosynthesis V (from Ins(1,3,4)P3): 5, 3
- 1-butanol autotrophic biosynthesis (engineered): 5, 34
- fatty acid elongation -- saturated: 5, 19
- phospholipases: 5, 15
- flavonoid biosynthesis: 5, 13
- 6-gingerol analog biosynthesis (engineered): 5, 15
- vitamin E biosynthesis (tocopherols): 5, 6
- glutaryl-CoA degradation: 5, 13
- pyruvate fermentation to butanol II (engineered): 5, 14
- pyruvate fermentation to butanoate: 5, 16
- L-ornithine biosynthesis I: 5, 10
- TCA cycle VI (Helicobacter): 5, 6
- fatty acid beta-oxidation II (peroxisome): 5, 26
- adenosine nucleotides degradation II: 5, 21
- inosine-5'-phosphate biosynthesis II: 5, 5
- 5-aminoimidazole ribonucleotide biosynthesis I: 5, 6
- mitochondrial NADPH production (yeast): 5, 33
- D-galactose degradation I (Leloir pathway): 5, 11
- D-galactose degradation V (Leloir pathway): 5, 11
- leukotriene biosynthesis: 5, 16
- L-Ndelta-acetylornithine biosynthesis: 5, 8
- urea cycle: 5, 7
- indole-3-acetate biosynthesis II: 5, 9
- UMP biosynthesis II: 5, 6
- UMP biosynthesis III: 5, 6
- 3-hydroxypropanoate cycle: 5, 28
- UTP and CTP dephosphorylation I: 5, 9
- L-methionine biosynthesis II (plants): 5, 4
- hypusine biosynthesis: 5, 2
- diacylglycerol and triacylglycerol biosynthesis: 5, 35
- 6-hydroxymethyl-dihydropterin diphosphate biosynthesis I: 5, 41
- flavin biosynthesis II (archaea): 5, 8
- thiazole component of thiamine diphosphate biosynthesis I: 5, 9
- sucrose biosynthesis I (from photosynthesis): 5, 25
- folate polyglutamylation: 5, 5
- incomplete reductive TCA cycle: 5, 12
- ppGpp biosynthesis: 5, 13
- sucrose biosynthesis II: 5, 15
- UDP-N-acetyl-D-galactosamine biosynthesis II: 5, 9
- photorespiration: 5, 11
- glutathione-mediated detoxification II: 5, 39
- C4 photosynthetic carbon assimilation cycle, NADP-ME type: 5, 20
- NAD(P)/NADPH interconversion: 5, 51
- pyridoxal 5'-phosphate salvage I: 5, 7
- 3,8-divinyl-chlorophyllide a biosynthesis III (aerobic, light independent): 5, 13
- melatonin degradation I: 5, 30
- fatty acid salvage: 5, 23
- (8E,10E)-dodeca-8,10-dienol biosynthesis: 5, 12
- cholesterol degradation to androstenedione I (cholesterol oxidase): 5, 13
- seleno-amino acid biosynthesis (plants): 5, 10
- [2Fe-2S] iron-sulfur cluster biosynthesis: 5, 8
- 9-cis, 11-trans-octadecadienoyl-CoA degradation (isomerase-dependent, yeast): 5, 12
- icosapentaenoate biosynthesis I (lower eukaryotes): 5, 7
- arachidonate biosynthesis V (8-detaturase, mammals): 5, 7
- arachidonate biosynthesis IV (8-detaturase, lower eukaryotes): 5, 8
- aliphatic glucosinolate biosynthesis, side chain elongation cycle: 5, 1
- bacteriochlorophyll a biosynthesis: 5, 3
- chlorophyll a biosynthesis II: 5, 3
- (5Z)-dodecenoate biosynthesis I: 5, 19
- nicotine degradation V: 5, 23
- CDP-diacylglycerol biosynthesis II: 4, 21
- D-myo-inositol (1,4,5)-trisphosphate biosynthesis: 4, 24
- phosphatidate biosynthesis (yeast): 4, 14
- aerobic respiration I (cytochrome c): 4, 25
- aerobic respiration II (cytochrome c) (yeast): 4, 24
- butanol and isobutanol biosynthesis (engineered): 4, 6
- reductive acetyl coenzyme A pathway I (homoacetogenic bacteria): 4, 10
- phosphopantothenate biosynthesis I: 4, 5
- ubiquinol-8 biosynthesis (eukaryotic): 4, 11
- ubiquinol-6 biosynthesis from 4-hydroxybenzoate (eukaryotic): 4, 14
- arsenic detoxification (mammals): 4, 11
- UDP-N-acetyl-D-glucosamine biosynthesis I: 4, 6
- cis-vaccenate biosynthesis: 4, 9
- phosphatidylcholine acyl editing: 4, 21
- complex N-linked glycan biosynthesis (vertebrates): 4, 7
- terminal O-glycans residues modification (via type 2 precursor disaccharide): 4, 18
- 2-carboxy-1,4-naphthoquinol biosynthesis: 4, 4
- L-selenocysteine biosynthesis II (archaea and eukaryotes): 4, 5
- Entner-Doudoroff pathway II (non-phosphorylative): 4, 13
- photosynthetic 3-hydroxybutanoate biosynthesis (engineered): 4, 28
- sphingolipid biosynthesis (yeast): 4, 7
- sphingolipid biosynthesis (plants): 4, 7
- ketogenesis: 4, 16
- tRNA processing: 4, 13
- phosphatidate metabolism, as a signaling molecule: 4, 12
- 4-hydroxybenzoate biosynthesis III (plants): 4, 17
- cob(II)yrinate a,c-diamide biosynthesis I (early cobalt insertion): 4, 2
- gamma-glutamyl cycle: 4, 11
- formaldehyde oxidation I: 4, 6
- cis-genanyl-CoA degradation: 4, 5
- L-valine biosynthesis: 4, 5
- pyruvate fermentation to isobutanol (engineered): 4, 5
- L-isoleucine biosynthesis I (from threonine): 4, 8
- fatty acid beta-oxidation (peroxisome, yeast): 4, 18
- purine deoxyribonucleosides degradation I: 4, 8
- adenine and adenosine salvage III: 4, 9
- nucleoside and nucleotide degradation (archaea): 4, 2
- adenosine ribonucleotides de novo biosynthesis: 4, 37
- adenosine deoxyribonucleotides de novo biosynthesis II: 4, 17
- putrescine biosynthesis IV: 4, 5
- inosine-5'-phosphate biosynthesis I: 4, 3
- superpathway of 5-aminoimidazole ribonucleotide biosynthesis: 4, 6
- 5-aminoimidazole ribonucleotide biosynthesis II: 4, 6
- anaerobic energy metabolism (invertebrates, cytosol): 4, 14
- superpathway of fermentation (Chlamydomonas reinhardtii): 4, 10
- L-arginine biosynthesis I (via L-ornithine): 4, 5
- L-tryptophan degradation X (mammalian, via tryptamine): 4, 20
- grixazone biosynthesis: 4, 6
- glyoxylate assimilation: 4, 27
- L-isoleucine biosynthesis II: 4, 8
- L-leucine degradation I: 4, 9
- methyl ketone biosynthesis (engineered): 4, 17
- CDP-diacylglycerol biosynthesis I: 4, 21
- 7-dehydroporiferasterol biosynthesis: 4, 8
- pyrimidine deoxyribonucleotide phosphorylation: 4, 12
- coenzyme A biosynthesis I (prokaryotic): 4, 4
- guanosine deoxyribonucleotides de novo biosynthesis II: 4, 17
- 6-hydroxymethyl-dihydropterin diphosphate biosynthesis III (Chlamydia): 4, 41
- siroheme biosynthesis: 4, 2
- diphthamide biosynthesis II (eukaryotes): 4, 4
- thiazole component of thiamine diphosphate biosynthesis II: 4, 9
- unsaturated, even numbered fatty acid beta-oxidation: 4, 9
- mannitol cycle: 4, 5
- sucrose degradation II (sucrose synthase): 4, 13
- superpathway of glyoxylate cycle and fatty acid degradation: 4, 12
- guanosine ribonucleotides de novo biosynthesis: 4, 17
- NAD/NADP-NADH/NADPH cytosolic interconversion (yeast): 4, 9
- nitrate reduction V (assimilatory): 4, 12
- L-proline biosynthesis III: 4, 8
- glutathione-mediated detoxification I: 4, 38
- guanosine nucleotides degradation III: 4, 16
- guanosine nucleotides degradation II: 4, 17
- 3,8-divinyl-chlorophyllide a biosynthesis II (anaerobic): 4, 14
- L-methionine biosynthesis I: 4, 5
- inosine 5'-phosphate degradation: 4, 17
- icosapentaenoate biosynthesis II (6-desaturase, mammals): 4, 10
- icosapentaenoate biosynthesis III (8-desaturase, mammals): 4, 13
- 1,5-anhydrofructose degradation: 4, 10
- NAD salvage pathway I (PNC VI cycle): 4, 4
- thiamine formation from pyrithiamine and oxythiamine (yeast): 4, 3
- heme b biosynthesis I (aerobic): 4, 9
- superpathway of heme b biosynthesis from uroporphyrinogen-III: 4, 9
- superpathway of mycolate biosynthesis: 4, 13
- L-phenylalanine degradation IV (mammalian, via side chain): 4, 9
- gibberellin inactivation I (2beta-hydroxylation): 4, 5
- dicranin biosynthesis: 4, 1
- flavonol biosynthesis: 4, 10
- fatty acid beta-oxidation V (unsaturated, odd number, di-isomerase-dependent): 4, 8
- arachidonate biosynthesis III (6-desaturase, mammals): 4, 3
- icosapentaenoate biosynthesis V (8-desaturase, lower eukaryotes): 4, 8
- lipoate biosynthesis and incorporation (yeast): 4, 5
- ceramide and sphingolipid recycling and degradation (yeast): 4, 2
- phospholipid remodeling (phosphatidylethanolamine, yeast): 4, 21
- Spodoptera littoralis pheromone biosynthesis: 4, 8
- vitamin E biosynthesis (tocotrienols): 4, 3
- monoacylglycerol metabolism (yeast): 4, 20
- sciadonate biosynthesis: 4, 7
- dapdiamides biosynthesis: 4, 2
- gondoate biosynthesis (anaerobic): 4, 13
- bacteriochlorophyll b biosynthesis: 4, 2
- brassinolide biosynthesis II: 4, 2
- trans-zeatin biosynthesis: 4, 1
- chlorophyll cycle: 4, 10
- violaxanthin, antheraxanthin and zeaxanthin interconversion: 4, 4
- stearate biosynthesis I (animals and fungi): 4, 15
- (5Z)-dodecenoate biosynthesis II: 4, 13
- fatty acid alpha-oxidation II: 4, 21
- phytol degradation: 4, 23
- CDP-diacylglycerol biosynthesis III: 3, 19
- propanoate fermentation to 2-methylbutanoate: 3, 10
- androgen biosynthesis: 3, 21
- glutathione-peroxide redox reactions: 3, 13
- L-carnitine biosynthesis: 3, 12
- 2-oxoisovalerate decarboxylation to isobutanoyl-CoA: 3, 7
- phycourobilin biosynthesis: 3, 4
- phycoerythrobilin biosynthesis I: 3, 4
- assimilatory sulfate reduction II: 3, 4
- pentose phosphate pathway (partial): 3, 4
- ubiquinol-6 bypass biosynthesis (eukaryotic): 3, 9
- phosphatidylcholine biosynthesis V: 3, 3
- L-methionine salvage from L-homocysteine: 3, 2
- glycine betaine degradation I: 3, 5
- ubiquinol-9 biosynthesis (prokaryotic): 3, 9
- ubiquinol-9 biosynthesis (eukaryotic): 3, 9
- peptidoglycan recycling I: 3, 10
- bile acid biosynthesis, neutral pathway: 3, 3
- fatty acid biosynthesis initiation I: 3, 20
- stachyose biosynthesis: 3, 4
- i antigen and I antigen biosynthesis: 3, 1
- D-myo-inositol (3,4,5,6)-tetrakisphosphate biosynthesis: 3, 2
- D-myo-inositol (1,4,5,6)-tetrakisphosphate biosynthesis: 3, 2
- 1D-myo-inositol hexakisphosphate biosynthesis III (Spirodela polyrrhiza): 3, 6
- 1D-myo-inositol hexakisphosphate biosynthesis IV (Dictyostelium): 3, 5
- phosphatidylethanolamine biosynthesis II: 3, 6
- phosphatidylcholine biosynthesis I: 3, 5
- choline biosynthesis III: 3, 4
- superpathway of phospholipid biosynthesis II (plants): 3, 3
- biotin biosynthesis from 8-amino-7-oxononanoate I: 3, 2
- 2-oxoglutarate decarboxylation to succinyl-CoA: 3, 7
- D-myo-inositol (1,4,5)-trisphosphate degradation: 3, 11
- chitin degradation II (Vibrio): 3, 2
- cellulose degradation II (fungi): 3, 19
- L-asparagine degradation III (mammalian): 3, 8
- urate conversion to allantoin I: 3, 4
- flavonoid di-C-glucosylation: 3, 6
- naringenin biosynthesis (engineered): 3, 6
- coumarins biosynthesis (engineered): 3, 3
- L-phenylalanine biosynthesis III (cytosolic, plants): 3, 11
- plastoquinol-9 biosynthesis I: 3, 4
- drosopterin and aurodrosopterin biosynthesis: 3, 4
- erythro-tetrahydrobiopterin biosynthesis I: 3, 4
- ethylene biosynthesis I (plants): 3, 3
- S-methyl-5-thio-alpha-D-ribose 1-phosphate degradation I: 3, 2
- pentose phosphate pathway (oxidative branch) I: 3, 14
- ethanol degradation II: 3, 17
- ethanol degradation IV: 3, 15
- L-isoleucine biosynthesis III: 3, 6
- acetyl-CoA fermentation to butanoate: 3, 6
- L-lysine fermentation to acetate and butanoate: 3, 6
- (R)- and (S)-3-hydroxybutanoate biosynthesis (engineered): 3, 12
- 2-methylpropene degradation: 3, 15
- itaconate biosynthesis I: 3, 5
- purine deoxyribonucleosides degradation II: 3, 8
- S-adenosyl-L-methionine cycle II: 3, 4
- L-cysteine biosynthesis VI (reverse transsulfuration): 3, 8
- putrescine biosynthesis II: 3, 3
- L-arginine degradation IV (arginine decarboxylase/agmatine deiminase pathway): 3, 3
- inosine-5'-phosphate biosynthesis III: 3, 3
- L-alanine degradation II (to D-lactate): 3, 7
- alginate biosynthesis I (algal): 3, 15
- alginate biosynthesis II (bacterial): 3, 15
- octane oxidation: 3, 19
- L-arginine degradation VI (arginase 2 pathway): 3, 6
- L-arginine degradation I (arginase pathway): 3, 4
- nitric oxide biosynthesis II (mammals): 3, 4
- 3-hydroxy-4-methyl-anthranilate biosynthesis I: 3, 4
- L-tryptophan degradation to 2-amino-3-carboxymuconate semialdehyde: 3, 4
- 3-hydroxy-4-methyl-anthranilate biosynthesis II: 3, 4
- L-homoserine biosynthesis: 3, 7
- biotin-carboxyl carrier protein assembly: 3, 13
- 4-aminobutanoate degradation V: 3, 5
- gallate degradation III (anaerobic): 3, 6
- cardiolipin biosynthesis I: 3, 4
- reactive oxygen species degradation: 3, 20
- salinosporamide A biosynthesis: 3, 4
- L-tyrosine biosynthesis II: 3, 3
- L-phenylalanine biosynthesis I: 3, 10
- L-tyrosine biosynthesis I: 3, 7
- UTP and CTP dephosphorylation II: 3, 4
- UTP and CTP de novo biosynthesis: 3, 16
- homocysteine and cysteine interconversion: 3, 5
- purine deoxyribonucleosides salvage: 3, 10
- coenzyme A biosynthesis II (eukaryotic): 3, 3
- tetrahydrofolate biosynthesis: 3, 6
- leucopelargonidin and leucocyanidin biosynthesis: 3, 9
- 6-hydroxymethyl-dihydropterin diphosphate biosynthesis II (Methanocaldococcus): 3, 39
- factor 430 biosynthesis: 3, 1
- diphthamide biosynthesis I (archaea): 3, 3
- dolichol and dolichyl phosphate biosynthesis: 3, 3
- dTDP-L-rhamnose biosynthesis: 3, 4
- pyridoxal 5'-phosphate biosynthesis I: 3, 8
- stellatic acid biosynthesis: 3, 24
- nitrate reduction VI (assimilatory): 3, 9
- nitrate reduction II (assimilatory): 3, 6
- formate assimilation into 5,10-methylenetetrahydrofolate: 3, 7
- formaldehyde oxidation VII (THF pathway): 3, 7
- bisabolene biosynthesis (engineered): 3, 25
- trans, trans-farnesyl diphosphate biosynthesis: 3, 25
- all-trans-farnesol biosynthesis: 3, 25
- sucrose degradation IV (sucrose phosphorylase): 3, 9
- sucrose degradation III (sucrose invertase): 3, 5
- L-glutamate degradation IV: 3, 3
- GABA shunt: 3, 3
- D-galactose detoxification: 3, 8
- glycine cleavage: 3, 8
- glucose and glucose-1-phosphate degradation: 3, 11
- L-ascorbate biosynthesis IV (animals, D-glucuronate pathway): 3, 6
- L-histidine degradation III: 3, 6
- L-proline biosynthesis I: 3, 7
- L-ornithine biosynthesis II: 3, 5
- glycine betaine biosynthesis V (from glycine): 3, 11
- glycine betaine biosynthesis IV (from glycine): 3, 11
- glycogen degradation II: 3, 6
- heme b biosynthesis II (oxygen-independent): 3, 10
- nicotine biosynthesis: 3, 5
- superpathway of nicotine biosynthesis: 3, 5
- UDP-N-acetyl-D-glucosamine biosynthesis II: 3, 5
- GDP-mannose biosynthesis: 3, 8
- mRNA capping I: 3, 2
- mycothiol biosynthesis: 3, 5
- myo-, chiro- and scyllo-inositol degradation: 3, 5
- NAD phosphorylation and dephosphorylation: 3, 28
- NAD biosynthesis from 2-amino-3-carboxymuconate semialdehyde: 3, 5
- NAD salvage pathway II (PNC IV cycle): 3, 3
- Fe(II) oxidation: 3, 19
- aerobic respiration III (alternative oxidase pathway): 3, 24
- NAD salvage pathway III (to nicotinamide riboside): 3, 26
- tetrapyrrole biosynthesis II (from glycine): 3, 4
- L-proline biosynthesis II (from arginine): 3, 5
- cutin biosynthesis: 3, 8
- L-serine biosynthesis I: 3, 5
- cardiolipin biosynthesis II: 3, 4
- canavanine biosynthesis: 3, 3
- UDP-beta-L-rhamnose biosynthesis: 3, 1
- retinol biosynthesis: 3, 103
- free phenylpropanoid acid biosynthesis: 3, 9
- methylhalides biosynthesis (plants): 3, 1
- caffeine degradation IV (bacteria, via demethylation and oxidation): 3, 4
- very long chain fatty acid biosynthesis I: 3, 8
- neurosporaxanthin biosynthesis: 3, 4
- assimilatory sulfate reduction III: 3, 3
- xyloglucan degradation II (exoglucanase): 3, 4
- juniperonate biosynthesis: 3, 7
- docosahexaenoate biosynthesis I (lower eukaryotes): 3, 6
- glycyrrhetinate biosynthesis: 3, 1
- 4-hydroxy-2-nonenal detoxification: 3, 36
- ubiquinol-6 biosynthesis from 4-aminobenzoate (yeast): 3, 10
- guadinomine B biosynthesis: 3, 2
- 10-trans-heptadecenoyl-CoA degradation (MFE-dependent, yeast): 3, 7
- gliotoxin biosynthesis: 3, 38
- linoleate biosynthesis I (plants): 3, 4
- stigma estolide biosynthesis: 3, 17
- heme b biosynthesis IV (Gram-positive bacteria): 3, 5
- gala-series glycosphingolipids biosynthesis: 3, 16
- propanoyl-CoA degradation II: 3, 13
- salidroside biosynthesis: 3, 5
- aromatic biogenic amine degradation (bacteria): 3, 13
- brassinolide biosynthesis I: 3, 2
- phytate degradation I: 3, 10
- guanosine nucleotides degradation I: 3, 16
- pinobanksin biosynthesis: 3, 10
- phytyl diphosphate biosynthesis: 3, 1
- hyperforin and adhyperforin biosynthesis: 3, 1
- sucrose degradation V (sucrose alpha-glucosidase): 3, 11
- ubiquinol-7 biosynthesis (prokaryotic): 3, 9
- ubiquinol-7 biosynthesis (eukaryotic): 3, 9
- ubiquinol-10 biosynthesis (prokaryotic): 3, 9
- ubiquinol-10 biosynthesis (eukaryotic): 3, 9
- pyruvate decarboxylation to acetyl CoA: 3, 14
- tRNA-uridine 2-thiolation and selenation (bacteria): 3, 8
- gibberellin biosynthesis I (non C-3, non C-13 hydroxylation): 3, 6
- sphingosine and sphingosine-1-phosphate metabolism: 3, 3
- ergosterol biosynthesis I: 3, 4
- nicotine degradation IV: 3, 28
- dopamine degradation: 3, 20
- GDP-L-fucose biosynthesis I (from GDP-D-mannose): 2, 3
- L-carnitine degradation III: 2, 5
- testosterone and androsterone degradation to androstendione: 2, 2
- glycerol-3-phosphate shuttle: 2, 3
- oleate biosynthesis II (animals and fungi): 2, 5
- gamma-linolenate biosynthesis II (animals): 2, 7
- photosynthesis light reactions: 2, 3
- phytochromobilin biosynthesis: 2, 2
- L-lysine degradation XI (mammalian): 2, 4
- ascorbate recycling (cytosolic): 2, 5
- assimilatory sulfate reduction I: 2, 1
- ascorbate glutathione cycle: 2, 7
- phosphopantothenate biosynthesis III (archaebacteria): 2, 2
- 2-amino-3-carboxymuconate semialdehyde degradation to glutaryl-CoA: 2, 4
- alkylnitronates degradation: 2, 3
- superpathway of ubiquinol-6 biosynthesis (late decarboxylation): 2, 6
- glycine betaine degradation II (mammalian): 2, 3
- phosphatidylcholine biosynthesis III: 2, 2
- wax esters biosynthesis II: 2, 10
- complex N-linked glycan biosynthesis (plants): 2, 3
- protein O-mannosylation I (yeast): 2, 3
- protein O-mannosylation II (mammals, core M1 and core M2): 2, 3
- stellariose and mediose biosynthesis: 2, 4
- lychnose and isolychnose biosynthesis: 2, 4
- glycosaminoglycan-protein linkage region biosynthesis: 2, 5
- ABH and Lewis epitopes biosynthesis from type 2 precursor disaccharide: 2, 2
- biosynthesis of Lewis epitopes (H. pylori): 2, 2
- galactolipid biosynthesis I: 2, 8
- neurosporene biosynthesis: 2, 1
- CDP-archaeol biosynthesis: 2, 2
- D-myo-inositol (1,3,4)-trisphosphate biosynthesis: 2, 6
- tRNA splicing I: 2, 3
- phosphatidylcholine biosynthesis II: 2, 3
- cell-surface glycoconjugate-linked phosphocholine biosynthesis: 2, 3
- type IV lipoteichoic acid biosynthesis (S. pneumoniae): 2, 3
- UDP-alpha-D-glucuronate biosynthesis (from myo-inositol): 2, 2
- L-selenocysteine biosynthesis I (bacteria): 2, 3
- biotin biosynthesis from 8-amino-7-oxononanoate II: 2, 2
- L-isoleucine biosynthesis V: 2, 7
- 3-dehydroquinate biosynthesis I: 2, 5
- ceramide de novo biosynthesis: 2, 5
- ketolysis: 2, 13
- fatty acid biosynthesis initiation II: 2, 17
- superpathway of fatty acid biosynthesis initiation (E. coli): 2, 17
- L-cysteine degradation I: 2, 3
- triacylglycerol degradation: 2, 38
- cellulose and hemicellulose degradation (cellulolosome): 2, 15
- fructose 2,6-bisphosphate biosynthesis: 2, 9
- D-myo-inositol-5-phosphate metabolism: 2, 7
- acyl carrier protein metabolism: 2, 2
- chitin degradation III (Serratia): 2, 2
- urate conversion to allantoin III: 2, 2
- urate conversion to allantoin II: 2, 2
- arsenic detoxification (yeast): 2, 9
- xanthohumol biosynthesis: 2, 4
- 4-coumarate degradation (anaerobic): 2, 8
- 4-hydroxybenzoate biosynthesis I (eukaryotes): 2, 7
- 4-hydroxyphenylacetate degradation: 2, 2
- L-tyrosine degradation I: 2, 7
- NADH repair: 2, 4
- threo-tetrahydrobiopterin biosynthesis: 2, 3
- erythro-tetrahydrobiopterin biosynthesis II: 2, 3
- L-asparagine biosynthesis III (tRNA-dependent): 2, 12
- glutaminyl-tRNAgln biosynthesis via transamidation: 2, 9
- superpathway of glycolysis and the Entner-Doudoroff pathway: 2, 3
- ethanol degradation III: 2, 14
- ethylmalonyl-CoA pathway: 2, 5
- polyhydroxybutanoate biosynthesis: 2, 5
- pyruvate fermentation to acetone: 2, 6
- isopropanol biosynthesis (engineered): 2, 6
- methyl tert-butyl ether degradation: 2, 11
- L-homocysteine biosynthesis: 2, 1
- L-cysteine biosynthesis I: 2, 7
- 4-aminobenzoate biosynthesis: 2, 2
- adenine and adenosine salvage V: 2, 8
- L-methionine degradation I (to L-homocysteine): 2, 2
- S-adenosyl-L-methionine salvage I: 2, 5
- adenine and adenosine salvage I: 2, 3
- glyphosate degradation III: 2, 14
- (aminomethyl)phosphonate degradation: 2, 14
- adenine salvage: 2, 2
- dissimilatory sulfate reduction II (to thiosulfate): 2, 2
- sulfite oxidation II: 2, 1
- dissimilatory sulfate reduction I (to hydrogen sufide)): 2, 2
- sulfite oxidation III: 2, 2
- sulfate activation for sulfonation: 2, 2
- adenosine deoxyribonucleotides de novo biosynthesis: 2, 17
- L-arginine degradation III (arginine decarboxylase/agmatinase pathway): 2, 2
- putrescine biosynthesis I: 2, 2
- L-threonine degradation II: 2, 2
- pyruvate fermentation to ethanol III: 2, 6
- acetylene degradation: 2, 5
- trehalose degradation VI (periplasmic): 2, 2
- spermidine biosynthesis III: 2, 3
- L-arginine degradation VII (arginase 3 pathway): 2, 3
- camptothecin biosynthesis: 2, 2
- secologanin and strictosidine biosynthesis: 2, 2
- L-tryptophan degradation VI (via tryptamine): 2, 2
- L-tryptophan degradation I (via anthranilate): 2, 2
- L-aspartate degradation II: 2, 8
- ectoine biosynthesis: 2, 5
- norspermidine biosynthesis: 2, 5
- spermidine biosynthesis II: 2, 5
- glycine betaine biosynthesis I (Gram-negative bacteria): 2, 9
- choline degradation I: 2, 9
- Rapoport-Luebering glycolytic shunt: 2, 6
- L-isoleucine degradation II: 2, 7
- L-isoleucine biosynthesis IV: 2, 5
- L-leucine degradation III: 2, 6
- L-valine degradation II: 2, 6
- phenylpropanoids methylation (ice plant): 2, 4
- mitochondrial L-carnitine shuttle: 2, 2
- superoxide radicals degradation: 2, 9
- CMP phosphorylation: 2, 11
- chondroitin sulfate biosynthesis: 2, 2
- L-tyrosine biosynthesis III: 2, 3
- L-phenylalanine biosynthesis II: 2, 3
- creatinine degradation I: 2, 2
- diploterol and cycloartenol biosynthesis: 2, 2
- ergosterol biosynthesis II: 2, 3
- L-cysteine biosynthesis III (from L-homocysteine): 2, 5
- L-cysteine degradation III: 2, 4
- pyrimidine deoxyribonucleosides salvage: 2, 2
- pyrimidine deoxyribonucleosides degradation: 2, 2
- pyrimidine ribonucleosides degradation: 2, 2
- pyrimidine ribonucleosides salvage II: 2, 2
- pyrimidine ribonucleosides salvage I: 2, 5
- methylglyoxal degradation VI: 2, 3
- UDP-N-acetylmuramoyl-pentapeptide biosynthesis II (lysine-containing): 2, 13
- UDP-N-acetylmuramoyl-pentapeptide biosynthesis I (meso-diaminopimelate containing): 2, 13
- UDP-N-acetylmuramoyl-pentapeptide biosynthesis III (meso-diaminopimelate containing): 2, 13
- pyrimidine deoxyribonucleotides dephosphorylation: 2, 10
- guanosine deoxyribonucleotides de novo biosynthesis I: 2, 17
- 2,3-dihydroxybenzoate biosynthesis: 2, 2
- catecholamine biosynthesis: 2, 16
- dTDP-4-O-demethyl-beta-L-noviose biosynthesis: 2, 4
- dTDP-L-daunosamine biosynthesis: 2, 4
- enterobactin biosynthesis: 2, 2
- choline biosynthesis I: 2, 4
- flavin biosynthesis IV (mammalian): 2, 5
- methyl phomopsenoate biosynthesis: 2, 8
- ethylene biosynthesis III (microbes): 2, 17
- sulfide oxidation IV (metazoa): 2, 3
- D-sorbitol degradation I: 2, 3
- pyruvate fermentation to propanoate I: 2, 5
- 4-aminobutanoate degradation I: 2, 2
- nicotine degradation I (pyridine pathway): 2, 2
- 4-aminobutanoate degradation III: 2, 2
- 4-aminobutanoate degradation II: 2, 2
- tetrahydrofolate salvage from 5,10-methenyltetrahydrofolate: 2, 5
- UDP-alpha-D-glucose biosynthesis I: 2, 9
- GDP-glucose biosynthesis: 2, 8
- trehalose degradation V: 2, 8
- trehalose degradation II (cytosolic): 2, 4
- L-idonate degradation: 2, 2
- sorbitol biosynthesis II: 2, 4
- D-glucuronate degradation I: 2, 3
- ammonia assimilation cycle II: 2, 8
- ammonia assimilation cycle I: 2, 7
- glutathione biosynthesis: 2, 3
- ergothioneine biosynthesis I (bacteria): 2, 3
- glucosylglycerol biosynthesis: 2, 7
- glycerol degradation I: 2, 3
- glycogen biosynthesis II (from UDP-D-Glucose): 2, 1
- glycolate and glyoxylate degradation II: 2, 2
- glycolate and glyoxylate degradation I: 2, 2
- glycerophosphodiester degradation: 2, 3
- methylglyoxal degradation I: 2, 8
- mono-trans, poly-cis decaprenyl phosphate biosynthesis: 2, 25
- 6-hydroxymethyl-dihydropterin diphosphate biosynthesis IV (Plasmodium): 2, 2
- guanine and guanosine salvage: 2, 3
- guanine and guanosine salvage II: 2, 4